Heparan sulfate biosynthesis in Loa loa

Class: Glycan metabolism. Proteins placed by automatic annotation (unreviewed entries).

Member: protein xylosyltransferase (EC 2.4.2.26). Genes: A0A1I7VC87
  L-seryl-[protein] + UDP-alpha-D-xylose = 3-O-(beta-D-xylosyl)-L-seryl-[protein] + UDP + H(+) [RHEA:50192]
Other members. Genes: LOAG_17115 (A0A1I7V7E4)
